Tetrahydrofolate biosynthesis in Symbiodinium pilosum

Class: Cofactor biosynthesis. Proteins placed by automatic annotation (unreviewed entries).

Sub-pathway: 4-aminobenzoate from chorismate
Step 1 of 2: aminodeoxychorismate synthase (EC 2.6.1.85); anthranilate synthase (EC 4.1.3.27). Genes: trpE (SPIL2461_LOCUS11365, A0A812RX83)
  chorismate + L-glutamine = 4-amino-4-deoxychorismate + L-glutamate [RHEA:11672]
  chorismate + L-glutamine = anthranilate + pyruvate + L-glutamate + H(+) [RHEA:21732]

Sub-pathway: 5,6,7,8-tetrahydrofolate from 7,8-dihydrofolate
Step 1 of 1: dihydrofolate reductase (EC 1.5.1.3); thymidylate synthase (EC 2.1.1.45). Genes: THY-2 (SPIL2461_LOCUS1065, A0A812J073)
  (6S)-5,6,7,8-tetrahydrofolate + NADP(+) = 7,8-dihydrofolate + NADPH + H(+) [RHEA:15009]
  dUMP + (6R)-5,10-methylene-5,6,7,8-tetrahydrofolate = 7,8-dihydrofolate + dTMP [RHEA:12104]

Not placed at a step:
Other members. Genes: flp (SPIL2461_LOCUS7224, A0A812P2G3)
